Riboflavin biosynthesis in Candidatus Hoaglandella endobia

Class: Cofactor biosynthesis. Proteins placed by automatic annotation (unreviewed entries).

Sub-pathway: riboflavin from 2-hydroxy-3-oxobutyl phosphate and 5-amino-6-(D-ribitylamino)uracil
Step 1 of 2: 6,7-dimethyl-8-ribityllumazine synthase (EC 2.5.1.78). Genes: ribH (TPER_HE00129, A0A143WTH9)
  (2S)-2-hydroxy-3-oxobutyl phosphate + 5-amino-6-(D-ribitylamino)uracil = 6,7-dimethyl-8-(1-D-ribityl)lumazine + phosphate + 2 H2O + H(+) [RHEA:26152]
Step 2 of 2: riboflavin synthase (EC 2.5.1.9). Genes: ribC (TPER_HE00240, A0A143WTK8)
  2 6,7-dimethyl-8-(1-D-ribityl)lumazine + H(+) = 5-amino-6-(D-ribitylamino)uracil + riboflavin [RHEA:20772]
